Terpenoid backbone biosynthesis in Methanosarcina siciliae T4/M
Subsystem of KBase model GCF_000970085.1, a genome-scale metabolic model of Methanosarcina siciliae T4/M. It holds 10 reactions and 5 genes.
The model file names no subsystems; reactions are grouped by the subsystem or pathway that their identifiers have in BiGG, VMH, KEGG or MetaCyc, so a group may be only a fragment of its pathway.

reaction | equation | compartment | EC | gene rule | PMID
rxn01501_c0: (R)-Mevalonate:NADP+ oxidoreductase (CoA acylating) | 2 NADPH + 2 H+ + HMG-CoA → 2 NADP + CoA + Mevalonic acid | cytosol | 1.1.1.34 | - | -
rxn01607_c0: ATP:(R)-mevalonate 5-phosphotransferase | ATP + Mevalonic acid ⇌ ADP + H+ + 5-phosphomevalonate | cytosol | 2.7.1.36 | MSSIT_RS02760 | -
rxn02322_c0: ATP:(R)-5-phosphomevalonate phosphotransferase | ATP + H+ + 5-phosphomevalonate → ADP + 5-diphosphomevalonate | cytosol | 2.7.4.2 | - | -
rxn00829_c0: ATP:(R)-5-diphosphomevalonate carboxy-lyase (adding ATP; isopentenyl-diphosphate-forming) | ATP + 5-diphosphomevalonate → ADP + Phosphate + CO2 + Isopentenyldiphosphate | cytosol | 4.1.1.33 | - | -
rxn01486_c0: trans,trans-Farnesyl-diphosphate:isopentenyl-diphosphate farnesyltranstransferase | Isopentenyldiphosphate + Farnesyldiphosphate → PPi + H+ + Geranylgeranyl diphosphate | cytosol | 2.5.1.29 | MSSIT_RS02785 | -
rxn00830_c0: Isopentenyl-diphosphate delta3-delta2-isomerase | Isopentenyldiphosphate ⇌ DMAPP | cytosol | 5.3.3.2 | fni [MSSIT_RS02770] | -
rxn01213_c0: Dimethylallyl-diphosphate:isopentenyl-diphosphate | Isopentenyldiphosphate + DMAPP → PPi + H+ + Geranyldiphosphate | cytosol | 2.5.1.1 | MSSIT_RS02785 | -
rxn01466_c0: Geranyl-diphosphate:isopentenyl-diphosphate geranyltrans-transferase | Isopentenyldiphosphate + Geranyldiphosphate → PPi + H+ + Farnesyldiphosphate | cytosol | 2.5.1.10 | MSSIT_RS02785 | -
rxn09345_c0: Undecaprenyl diphosphate synthase | 8 Isopentenyldiphosphate + Farnesyldiphosphate ⇌ 8 PPi + 8 H+ + Bactoprenyl diphosphate | cytosol | 2.5.1.31 | MSSIT_RS10285 and MSSIT_RS19450 | -
rxn13477_c0: (2E,6E)-farnesyl-diphosphate:isopentenyl-diphosphate farnesyltranstransferase (adding 3 isopentenyl units) | 3 Isopentenyldiphosphate + Farnesyldiphosphate → 3 PPi + 3 H+ + all-trans-Hexaprenyl diphosphate | cytosol | 2.5.1.83 | - | -